Organism: Alteribacillus persepolensis. Proteins placed by automatic annotation (unreviewed entries).

Sub-pathway: NH(3) and pyruvate from L-alanine
Step 1 of 1: alanine dehydrogenase (EC 1.4.1.1). Genes: SAMN05192534_10447 (A0A1G8BJ62), SAMN05192534_13417 (A0A1G8JL88)
  L-alanine + NAD(+) + H2O = pyruvate + NH4(+) + NADH + H(+) [RHEA:18405]

Pathway: L-alanine degradation via dehydrogenase pathway (amino-acid degradation) in Alteribacillus persepolensis.
